# Citrate cycle (TCA cycle) - Thermodesulfomicrobium sp. WS
KEGG pathway thew00020
Organism: Thermodesulfomicrobium sp. WS (Prokaryotes > Bacteria > Thermodesulfobacteriota > Thermodesulfomicrobium)
Projected from a reference pathway through KEGG orthologs, so not all of it need apply to this organism.
Class: Metabolism > Carbohydrate metabolism

[Citrate cycle, first carbon oxidation, oxaloacetate => 2-oxoglutarate (module M00010, complete in this genome)]
1) Oxaloacetate + Acetyl-CoA <=> Citrate. Citrate + CoA <=> Acetyl-CoA + H2O + Oxaloacetate (R00351, EC 2.3.3.1). Catalysed by citrate synthase: gltA_2 (TDMWS_13430).
2) Citrate <=> Isocitrate. Reaction R01325 then R01900 or R01324. No gene is listed for this step.
3) Isocitrate => 2-Oxoglutarate. Isocitrate + NADP+ <=> Oxalosuccinate + NADPH + H+ (R01899, EC 1.1.1.42). Catalysed by isocitrate dehydrogenase: icd (TDMWS_17130). Then: Oxalosuccinate <=> 2-Oxoglutarate + CO2 (R00268, EC 1.1.1.42). Catalysed by isocitrate dehydrogenase: icd. Alternatively: Isocitrate + NADP+ <=> 2-Oxoglutarate + CO2 + NADPH + H+ (R00267, EC 1.1.1.42). Catalysed by isocitrate dehydrogenase: icd.

[Citrate cycle (TCA cycle, Krebs cycle) (module M00009, partly present)]
1) Acetyl-CoA + Oxaloacetate <=> Citrate. Reaction R00351 (gltA_2), as in step 1 of module M00010.
2) Citrate <=> Isocitrate. Reaction R01325 then R01900 or R01324. No gene is listed for this step.
3) Isocitrate => 2-Oxoglutarate. Reaction R01899 (icd), as in step 3 of module M00010. Then: Reaction R00268 (icd), as in step 3 of module M00010. Alternatively: Reaction R00267 (icd), as in step 3 of module M00010.
4) 2-Oxoglutarate + Enzyme N6-(lipoyl)lysine => [Dihydrolipoyllysine-residue succinyltransferase] S-succinyldihydrolipoyllysine. Reaction R00621 then R03316 or R01700. No gene is listed for this step.
5) [Dihydrolipoyllysine-residue succinyltransferase] S-succinyldihydrolipoyllysine <=> Succinyl-CoA + Enzyme N6-(dihydrolipoyl)lysine. Reaction R02570. No gene is listed for this step.
6) Enzyme N6-(dihydrolipoyl)lysine <=> Enzyme N6-(lipoyl)lysine. Enzyme N6-(dihydrolipoyl)lysine + NAD+ <=> Enzyme N6-(lipoyl)lysine + NADH + H+ (R07618, EC 1.8.1.4). Catalysed by dihydrolipoyl dehydrogenase: lpdA (TDMWS_09080).
* Alternative to steps 4-5: 2-Oxoglutarate <=> Succinyl-CoA. 2 Reduced ferredoxin + Succinyl-CoA + CO2 + 2 H+ <=> 2 Oxidized ferredoxin + 2-Oxoglutarate + CoA (R01197, EC 1.2.7.11, 1.2.7.3). Catalysed by 2-oxoglutarate/2-oxoacid ferredoxin oxidoreductase subunit alpha: TDMWS_07040, porA (TDMWS_14120), TDMWS_19300; 2-oxoglutarate/2-oxoacid ferredoxin oxidoreductase subunit beta: TDMWS_07050, porB (TDMWS_14110), TDMWS_19310; 2-oxoglutarate ferredoxin oxidoreductase subunit delta: TDMWS_07030, TDMWS_19290; 2-oxoglutarate ferredoxin oxidoreductase subunit gamma: TDMWS_07060, TDMWS_19320.
7) Succinyl-CoA <=> Succinate. ATP + Succinate + CoA <=> ADP + Orthophosphate + Succinyl-CoA (R00405, EC 6.2.1.5). Catalysed by succinyl-CoA synthetase alpha subunit: sucCD (TDMWS_16100).
8) Succinate <=> Fumarate. Quinone + Succinate <=> Hydroquinone + Fumarate (R02164, EC 1.3.5.1). Catalysed by succinate dehydrogenase flavoprotein subunit: fdrA (TDMWS_03650); succinate dehydrogenase iron-sulfur subunit: frdB (TDMWS_03660); succinate dehydrogenase subunit C: frdC (TDMWS_03640).
9) Fumarate <=> (S)-Malate. (S)-Malate <=> Fumarate + H2O (R01082, EC 4.2.1.2). Catalysed by fumarate hydratase subunit alpha: TDMWS_03670; fumarate hydratase subunit beta: TDMWS_03680.
10) (S)-Malate => Oxaloacetate. Reaction R00342 or R00361. No gene is listed for this step.

[Further reactions]
* Pyruvate <=> Acetyl-CoA. 2 Reduced ferredoxin + Acetyl-CoA + CO2 + 2 H+ <=> 2 Oxidized ferredoxin + Pyruvate + CoA (R01196, EC 1.2.7.1, 1.2.7.11). Catalysed by 2-oxoglutarate/2-oxoacid ferredoxin oxidoreductase subunit alpha: TDMWS_07040, porA, TDMWS_19300; 2-oxoglutarate/2-oxoacid ferredoxin oxidoreductase subunit beta: TDMWS_07050, porB, TDMWS_19310; pyruvate-ferredoxin/flavodoxin oxidoreductase: poR (TDMWS_16330).
* Pyruvate => Oxaloacetate. ATP + Pyruvate + HCO3- <=> ADP + Orthophosphate + Oxaloacetate (R00344, EC 6.4.1.1). Catalysed by pyruvate carboxylase: TDMWS_14180.

[Modules complete in this genome]
* Citrate cycle, first carbon oxidation, oxaloacetate => 2-oxoglutarate (M00010)
* Pyruvate oxidation, pyruvate => acetyl-CoA (M00307)
